TRNA-queuosine biosynthesis in Richelia intracellularis HH01

Class: tRNA modification. Proteins placed by automatic annotation (unreviewed entries).

Member: preQ1 synthase (EC 1.7.1.13). Genes: queF (RINTHH_2360, M1X4M2)
  7-aminomethyl-7-carbaguanine + 2 NADP(+) = 7-cyano-7-carbaguanine + 2 NADPH + 3 H(+) [RHEA:13409]
Member: tRNA-guanosine(34) preQ1 transglycosylase (EC 2.4.2.29). Genes: tgt (RINTHH_11770, M1WZ72)
  7-aminomethyl-7-carbaguanine + guanosine(34) in tRNA = 7-aminomethyl-7-carbaguanosine(34) in tRNA + guanine [RHEA:24104]
Member: S-adenosylmethionine:tRNA ribosyltransferase-isomerase (EC 2.4.99.17). Genes: queA (RINTHH_19590, M1WTH7)
  7-aminomethyl-7-carbaguanosine(34) in tRNA + S-adenosyl-L-methionine = epoxyqueuosine(34) in tRNA + adenine + L-methionine + 2 H(+) [RHEA:32155]
Member: epoxyqueuosine reductase (EC 1.17.99.6). Genes: queG (RINTHH_20640, M1WTN3)
  epoxyqueuosine(34) in tRNA + AH2 = queuosine(34) in tRNA + A + H2O [RHEA:32159]
